Organism: Mycolicibacterium peregrinum. Proteins placed by automatic annotation (unreviewed entries).

Sub-pathway: ppGpp from GTP
Step 1 of 2: GTP diphosphokinase (EC 2.7.6.5). Genes: EJD98_13565 (A0A1X2BCX6)
  GTP + ATP = guanosine 3'-diphosphate 5'-triphosphate + AMP [RHEA:22088]

Pathway: ppGpp biosynthesis (purine metabolism) in Mycolicibacterium peregrinum.
